Organism: Ahniella affigens. Proteins placed by automatic annotation (unreviewed entries).

Member: dTDP-4-dehydrorhamnose 3,5-epimerase (EC 5.1.3.13). Genes: rfbC (C7S18_15455, A0A2P1PUH4)
  dTDP-4-dehydro-6-deoxy-alpha-D-glucose = dTDP-4-dehydro-beta-L-rhamnose [RHEA:16969]
Member: dTDP-4-dehydrorhamnose reductase (EC 1.1.1.133). Genes: rfbD (C7S18_15450, A0A2P1PUH9)
  dTDP-beta-L-rhamnose + NADP(+) = dTDP-4-dehydro-beta-L-rhamnose + NADPH + H(+) [RHEA:21796]

Pathway: dTDP-L-rhamnose biosynthesis (carbohydrate biosynthesis) in Ahniella affigens.
